A KEGG organism pathway
Organism: Flavobacterium enshiense (Prokaryotes > Bacteria > Bacteroidota > Flavobacterium)
The steps and any description are KEGG's general ones. This genome's genes are matched to them by orthology.

## Interactions and regulation (reference wiring, genes placed by orthology)
* LZF87_00920 [acrA]/LZF87_03600 [acrA]/LZF87_04440 [acrA] binds LZF87_00915 [acrB]/LZF87_03595 [acrB]/LZF87_04435 [acrB].
* The complex of LZF87_00920 [acrA]/LZF87_03600 [acrA]/LZF87_04440 [acrA] + LZF87_00915 [acrB]/LZF87_03595 [acrB]/LZF87_04435 [acrB] binds LZF87_00910 [tolC] group (LZF87_00910 [tolC], LZF87_01475 [tolC], LZF87_03645 [tolC], LZF87_04445 [tolC], LZF87_08600 [tolC]).
* lpxA activates KDO2-lipid A.

## Genes
* LZF87_10105: N-acetylmuramoyl-L-alanine amidase [K01448; EC 3.5.1.28]
* LZF87_10110: N-acetylmuramoyl-L-alanine amidase [K01448; EC 3.5.1.28]
* LZF87_13395: peptidylprolyl isomerase [K03767; EC 5.2.1.8]
* LZF87_00920: efflux RND transporter periplasmic adaptor subunit [K03585]
* LZF87_03600: efflux RND transporter periplasmic adaptor subunit [K03585]
* LZF87_04440: efflux RND transporter periplasmic adaptor subunit [K03585]
* LZF87_00915: efflux RND transporter permease subunit [K18138]
* LZF87_03595: multidrug efflux RND transporter permease subunit [K18138]
* LZF87_04435: efflux RND transporter permease subunit [K18138]
* LZF87_00910: TolC family protein [K12340]
* LZF87_01475: TolC family protein [K12340]
* LZF87_03645: TolC family protein [K12340]
* LZF87_04445: TolC family protein [K12340]
* LZF87_08600: TolC family protein [K12340]
* lpxA (LZF87_10675): acyl-ACP--UDP-N-acetylglucosamine O-acyltransferase [K00677; EC 2.3.1.129]

This pathway is Cationic antimicrobial peptide (CAMP) resistance - Flavobacterium enshiense.
KEGG pathway feh01503
Class: Human Diseases > Drug resistance: antimicrobial
